Organism: Citrus clementina
Source: PlantRegMap
Method: promoter scan with the factor's binding motif, no further support

Genes with the motif in their promoter (670):
Ciclev10000013m.g Ciclev10000096m.g Ciclev10000122m.g Ciclev10000159m.g Ciclev10000188m.g Ciclev10000276m.g Ciclev10000358m.g Ciclev10000383m.g Ciclev10000389m.g Ciclev10000407m.g Ciclev10000421m.g Ciclev10000425m.g Ciclev10000547m.g Ciclev10000551m.g Ciclev10000734m.g Ciclev10000799m.g Ciclev10000848m.g Ciclev10000869m.g Ciclev10000880m.g Ciclev10000893m.g Ciclev10000938m.g Ciclev10000998m.g Ciclev10001076m.g Ciclev10001111m.g Ciclev10001198m.g
Ciclev10001255m.g Ciclev10001374m.g Ciclev10001424m.g Ciclev10001582m.g Ciclev10001661m.g Ciclev10001720m.g Ciclev10001787m.g Ciclev10001821m.g Ciclev10001976m.g Ciclev10002008m.g Ciclev10002041m.g Ciclev10002059m.g Ciclev10002109m.g Ciclev10002119m.g Ciclev10002321m.g Ciclev10002345m.g Ciclev10002637m.g Ciclev10002655m.g Ciclev10002794m.g Ciclev10002812m.g Ciclev10002925m.g Ciclev10002955m.g Ciclev10002988m.g Ciclev10003074m.g Ciclev10003075m.g
Ciclev10003079m.g Ciclev10003088m.g Ciclev10003098m.g Ciclev10003105m.g Ciclev10003115m.g Ciclev10003157m.g Ciclev10003201m.g Ciclev10003294m.g Ciclev10003326m.g Ciclev10003400m.g Ciclev10003431m.g Ciclev10003448m.g Ciclev10003496m.g Ciclev10003518m.g Ciclev10003571m.g Ciclev10003575m.g Ciclev10003624m.g Ciclev10003672m.g Ciclev10003687m.g Ciclev10003722m.g Ciclev10003757m.g Ciclev10003777m.g Ciclev10003880m.g Ciclev10003908m.g Ciclev10003914m.g
Ciclev10003954m.g Ciclev10003969m.g Ciclev10004028m.g Ciclev10004058m.g Ciclev10004059m.g Ciclev10004076m.g Ciclev10004085m.g Ciclev10004086m.g Ciclev10004102m.g Ciclev10004105m.g Ciclev10004106m.g Ciclev10004132m.g Ciclev10004431m.g Ciclev10004453m.g Ciclev10004511m.g Ciclev10004534m.g Ciclev10004618m.g Ciclev10004635m.g Ciclev10004657m.g Ciclev10004717m.g Ciclev10004817m.g Ciclev10004836m.g Ciclev10004858m.g Ciclev10004867m.g Ciclev10004931m.g
Ciclev10004944m.g Ciclev10004957m.g Ciclev10004997m.g Ciclev10005029m.g Ciclev10005042m.g Ciclev10005049m.g Ciclev10005090m.g Ciclev10005101m.g Ciclev10005110m.g Ciclev10005128m.g Ciclev10005144m.g Ciclev10005172m.g Ciclev10005195m.g Ciclev10005215m.g Ciclev10005268m.g Ciclev10005270m.g Ciclev10005312m.g Ciclev10005351m.g Ciclev10005473m.g Ciclev10005534m.g Ciclev10005540m.g Ciclev10005543m.g Ciclev10005574m.g Ciclev10005610m.g Ciclev10005761m.g
Ciclev10005781m.g Ciclev10005822m.g Ciclev10006008m.g Ciclev10006088m.g Ciclev10006099m.g Ciclev10006103m.g Ciclev10006124m.g Ciclev10006173m.g Ciclev10006227m.g Ciclev10006292m.g Ciclev10006479m.g Ciclev10006579m.g Ciclev10006591m.g Ciclev10006608m.g Ciclev10006674m.g Ciclev10006709m.g Ciclev10006833m.g Ciclev10006891m.g Ciclev10006972m.g Ciclev10007103m.g Ciclev10007122m.g Ciclev10007216m.g Ciclev10007249m.g Ciclev10007315m.g Ciclev10007327m.g
Ciclev10007378m.g Ciclev10007457m.g Ciclev10007630m.g Ciclev10007666m.g Ciclev10007670m.g Ciclev10007699m.g Ciclev10007707m.g Ciclev10007747m.g Ciclev10007764m.g Ciclev10007855m.g Ciclev10007938m.g Ciclev10007954m.g Ciclev10008050m.g Ciclev10008130m.g Ciclev10008133m.g Ciclev10008134m.g Ciclev10008171m.g Ciclev10008211m.g Ciclev10008240m.g Ciclev10008259m.g Ciclev10008289m.g Ciclev10008412m.g Ciclev10008490m.g Ciclev10008619m.g Ciclev10008669m.g
Ciclev10008777m.g Ciclev10008794m.g Ciclev10008850m.g Ciclev10008915m.g Ciclev10009009m.g Ciclev10009025m.g Ciclev10009099m.g Ciclev10009178m.g Ciclev10009223m.g Ciclev10009299m.g Ciclev10009346m.g Ciclev10009354m.g Ciclev10009355m.g Ciclev10009657m.g Ciclev10009761m.g Ciclev10009769m.g Ciclev10009865m.g Ciclev10009870m.g Ciclev10009892m.g Ciclev10009900m.g Ciclev10009902m.g Ciclev10009934m.g Ciclev10009938m.g Ciclev10009956m.g Ciclev10010016m.g
Ciclev10010023m.g Ciclev10010092m.g Ciclev10010100m.g Ciclev10010148m.g Ciclev10010158m.g Ciclev10010211m.g Ciclev10010314m.g Ciclev10010325m.g Ciclev10010343m.g Ciclev10010353m.g Ciclev10010409m.g Ciclev10010433m.g Ciclev10010443m.g Ciclev10010508m.g Ciclev10010517m.g Ciclev10010518m.g Ciclev10010522m.g Ciclev10010623m.g Ciclev10010687m.g Ciclev10010765m.g Ciclev10010780m.g Ciclev10010830m.g Ciclev10010955m.g Ciclev10011141m.g Ciclev10011177m.g
Ciclev10011195m.g Ciclev10011218m.g Ciclev10011222m.g Ciclev10011246m.g Ciclev10011289m.g Ciclev10011298m.g Ciclev10011319m.g Ciclev10011425m.g Ciclev10011508m.g Ciclev10011555m.g Ciclev10011641m.g Ciclev10011712m.g Ciclev10011806m.g Ciclev10011848m.g Ciclev10011972m.g Ciclev10012062m.g Ciclev10012164m.g Ciclev10012170m.g Ciclev10012203m.g Ciclev10012291m.g Ciclev10012305m.g Ciclev10012426m.g Ciclev10012447m.g Ciclev10012467m.g Ciclev10012479m.g
Ciclev10012486m.g Ciclev10012551m.g Ciclev10012602m.g Ciclev10012792m.g Ciclev10012815m.g Ciclev10012864m.g Ciclev10012886m.g Ciclev10012928m.g Ciclev10012978m.g Ciclev10013069m.g Ciclev10013071m.g Ciclev10013277m.g Ciclev10013337m.g Ciclev10013342m.g Ciclev10013366m.g Ciclev10013369m.g Ciclev10013396m.g Ciclev10013505m.g Ciclev10013515m.g Ciclev10013564m.g Ciclev10013572m.g Ciclev10013635m.g Ciclev10013663m.g Ciclev10013671m.g Ciclev10013710m.g
Ciclev10013726m.g Ciclev10013740m.g Ciclev10013743m.g Ciclev10013791m.g Ciclev10013798m.g Ciclev10013829m.g Ciclev10013870m.g Ciclev10013876m.g Ciclev10013905m.g Ciclev10013994m.g Ciclev10013996m.g Ciclev10014022m.g Ciclev10014034m.g Ciclev10014042m.g Ciclev10014060m.g Ciclev10014260m.g Ciclev10014294m.g Ciclev10014388m.g Ciclev10014398m.g Ciclev10014400m.g Ciclev10014426m.g Ciclev10014456m.g Ciclev10014520m.g Ciclev10014731m.g Ciclev10014855m.g
Ciclev10014868m.g Ciclev10014889m.g Ciclev10014936m.g Ciclev10014969m.g Ciclev10015009m.g Ciclev10015039m.g Ciclev10015058m.g Ciclev10015083m.g Ciclev10015162m.g Ciclev10015214m.g Ciclev10015323m.g Ciclev10015374m.g Ciclev10015435m.g Ciclev10015457m.g Ciclev10015478m.g Ciclev10015479m.g Ciclev10015508m.g Ciclev10015519m.g Ciclev10015541m.g Ciclev10015585m.g Ciclev10015642m.g Ciclev10015663m.g Ciclev10015743m.g Ciclev10015896m.g Ciclev10015921m.g
Ciclev10016045m.g Ciclev10016237m.g Ciclev10016277m.g Ciclev10016301m.g Ciclev10016334m.g Ciclev10016426m.g Ciclev10016471m.g Ciclev10016536m.g Ciclev10016550m.g Ciclev10016590m.g Ciclev10016608m.g Ciclev10016702m.g Ciclev10016707m.g Ciclev10016804m.g Ciclev10016904m.g Ciclev10016982m.g Ciclev10016998m.g Ciclev10017107m.g Ciclev10017164m.g Ciclev10017187m.g Ciclev10017243m.g Ciclev10017306m.g Ciclev10017409m.g Ciclev10017488m.g Ciclev10017505m.g
Ciclev10017533m.g Ciclev10017585m.g Ciclev10017615m.g Ciclev10017742m.g Ciclev10017767m.g Ciclev10017788m.g Ciclev10017793m.g Ciclev10017832m.g Ciclev10017843m.g Ciclev10017853m.g Ciclev10017860m.g Ciclev10017864m.g Ciclev10018013m.g Ciclev10018076m.g Ciclev10018181m.g Ciclev10018186m.g Ciclev10018193m.g Ciclev10018199m.g Ciclev10018209m.g Ciclev10018211m.g Ciclev10018221m.g Ciclev10018253m.g Ciclev10018271m.g Ciclev10018272m.g Ciclev10018274m.g
Ciclev10018327m.g Ciclev10018348m.g Ciclev10018373m.g Ciclev10018542m.g Ciclev10018556m.g Ciclev10018639m.g Ciclev10018659m.g Ciclev10018674m.g Ciclev10018714m.g Ciclev10018804m.g Ciclev10018833m.g Ciclev10018957m.g Ciclev10018965m.g Ciclev10019034m.g Ciclev10019115m.g Ciclev10019128m.g Ciclev10019251m.g Ciclev10019351m.g Ciclev10019396m.g Ciclev10019479m.g Ciclev10019544m.g Ciclev10019617m.g Ciclev10019663m.g Ciclev10019709m.g Ciclev10019823m.g
Ciclev10019878m.g Ciclev10019923m.g Ciclev10019963m.g Ciclev10019975m.g Ciclev10019980m.g Ciclev10020015m.g Ciclev10020027m.g Ciclev10020100m.g Ciclev10020196m.g Ciclev10020327m.g Ciclev10020330m.g Ciclev10020388m.g Ciclev10020400m.g Ciclev10020460m.g Ciclev10020505m.g Ciclev10020506m.g Ciclev10020528m.g Ciclev10020547m.g Ciclev10020554m.g Ciclev10020580m.g Ciclev10020585m.g Ciclev10020618m.g Ciclev10020687m.g Ciclev10020789m.g Ciclev10020939m.g
Ciclev10020951m.g Ciclev10020967m.g Ciclev10021040m.g Ciclev10021069m.g Ciclev10021080m.g Ciclev10021095m.g Ciclev10021191m.g Ciclev10021228m.g Ciclev10021255m.g Ciclev10021261m.g Ciclev10021414m.g Ciclev10021529m.g Ciclev10021551m.g Ciclev10021570m.g Ciclev10021579m.g Ciclev10021604m.g Ciclev10021645m.g Ciclev10021683m.g Ciclev10021696m.g Ciclev10021732m.g Ciclev10021980m.g Ciclev10021988m.g Ciclev10022123m.g Ciclev10022143m.g Ciclev10022208m.g
Ciclev10022220m.g Ciclev10022249m.g Ciclev10022285m.g Ciclev10022394m.g Ciclev10022631m.g Ciclev10022673m.g Ciclev10022696m.g Ciclev10022720m.g Ciclev10022730m.g Ciclev10023005m.g Ciclev10023029m.g Ciclev10023083m.g Ciclev10023101m.g Ciclev10023249m.g Ciclev10023377m.g Ciclev10023428m.g Ciclev10023452m.g Ciclev10023456m.g Ciclev10023457m.g Ciclev10023460m.g Ciclev10023536m.g Ciclev10023564m.g Ciclev10023585m.g Ciclev10023600m.g Ciclev10023693m.g
Ciclev10023722m.g Ciclev10023782m.g Ciclev10023822m.g Ciclev10023825m.g Ciclev10023864m.g Ciclev10023887m.g Ciclev10023893m.g Ciclev10023937m.g Ciclev10023971m.g Ciclev10023974m.g Ciclev10024054m.g Ciclev10024103m.g Ciclev10024115m.g Ciclev10024134m.g Ciclev10024152m.g Ciclev10024169m.g Ciclev10024203m.g Ciclev10024269m.g Ciclev10024275m.g Ciclev10024375m.g Ciclev10024434m.g Ciclev10024519m.g Ciclev10024522m.g Ciclev10024545m.g Ciclev10024572m.g
Ciclev10024577m.g Ciclev10024889m.g Ciclev10024953m.g Ciclev10025053m.g Ciclev10025077m.g Ciclev10025094m.g Ciclev10025255m.g Ciclev10025298m.g Ciclev10025318m.g Ciclev10025378m.g Ciclev10025539m.g Ciclev10025564m.g Ciclev10025685m.g Ciclev10025758m.g Ciclev10025812m.g Ciclev10025890m.g Ciclev10025912m.g Ciclev10025939m.g Ciclev10025941m.g Ciclev10026028m.g Ciclev10026035m.g Ciclev10026188m.g Ciclev10026199m.g Ciclev10026314m.g Ciclev10026357m.g
Ciclev10026433m.g Ciclev10026628m.g Ciclev10026643m.g Ciclev10026697m.g Ciclev10026710m.g Ciclev10026850m.g Ciclev10026879m.g Ciclev10026964m.g Ciclev10027024m.g Ciclev10027056m.g Ciclev10027179m.g Ciclev10027216m.g Ciclev10027231m.g Ciclev10027253m.g Ciclev10027261m.g Ciclev10027269m.g Ciclev10027274m.g Ciclev10027293m.g Ciclev10027300m.g Ciclev10027334m.g Ciclev10027377m.g Ciclev10027390m.g Ciclev10027403m.g Ciclev10027493m.g Ciclev10027539m.g
Ciclev10027593m.g Ciclev10027615m.g Ciclev10027644m.g Ciclev10027724m.g Ciclev10027754m.g Ciclev10027770m.g Ciclev10027816m.g Ciclev10027818m.g Ciclev10027940m.g Ciclev10027965m.g Ciclev10028072m.g Ciclev10028117m.g Ciclev10028140m.g Ciclev10028356m.g Ciclev10028375m.g Ciclev10028377m.g Ciclev10028424m.g Ciclev10028440m.g Ciclev10028480m.g Ciclev10028495m.g Ciclev10028518m.g Ciclev10028641m.g Ciclev10028647m.g Ciclev10028708m.g Ciclev10028710m.g
Ciclev10028844m.g Ciclev10028976m.g Ciclev10028977m.g Ciclev10028981m.g Ciclev10028991m.g Ciclev10029039m.g Ciclev10029069m.g Ciclev10029093m.g Ciclev10029139m.g Ciclev10029184m.g Ciclev10029187m.g Ciclev10029263m.g Ciclev10029291m.g Ciclev10029527m.g Ciclev10029576m.g Ciclev10029615m.g Ciclev10029723m.g Ciclev10029724m.g Ciclev10029728m.g Ciclev10029750m.g Ciclev10029795m.g Ciclev10029824m.g Ciclev10029883m.g Ciclev10029900m.g Ciclev10030008m.g
Ciclev10030040m.g Ciclev10030104m.g Ciclev10030108m.g Ciclev10030152m.g Ciclev10030189m.g Ciclev10030202m.g Ciclev10030289m.g Ciclev10030353m.g Ciclev10030364m.g Ciclev10030510m.g Ciclev10030528m.g Ciclev10030592m.g Ciclev10030693m.g Ciclev10030732m.g Ciclev10030778m.g Ciclev10030794m.g Ciclev10030820m.g Ciclev10030935m.g Ciclev10030937m.g Ciclev10030983m.g Ciclev10030995m.g Ciclev10031018m.g Ciclev10031031m.g Ciclev10031036m.g Ciclev10031117m.g
Ciclev10031212m.g Ciclev10031284m.g Ciclev10031362m.g Ciclev10031403m.g Ciclev10031426m.g Ciclev10031436m.g Ciclev10031546m.g Ciclev10031572m.g Ciclev10031619m.g Ciclev10031651m.g Ciclev10031728m.g Ciclev10031742m.g Ciclev10031752m.g Ciclev10031794m.g Ciclev10031811m.g Ciclev10031839m.g Ciclev10031975m.g Ciclev10032003m.g Ciclev10032084m.g Ciclev10032120m.g Ciclev10032302m.g Ciclev10032471m.g Ciclev10032499m.g Ciclev10032558m.g Ciclev10032679m.g
Ciclev10032681m.g Ciclev10032692m.g Ciclev10032742m.g Ciclev10032743m.g Ciclev10032763m.g Ciclev10033049m.g Ciclev10033091m.g Ciclev10033174m.g Ciclev10033289m.g Ciclev10033397m.g Ciclev10033400m.g Ciclev10033450m.g Ciclev10033494m.g Ciclev10033529m.g Ciclev10033622m.g Ciclev10033655m.g Ciclev10033731m.g Ciclev10033780m.g Ciclev10033878m.g Ciclev10033886m.g

Regulon: Ciclev10031147m.g targets
